Organism: Gallionella capsiferriformans ES-2. Proteins placed by automatic annotation (unreviewed entries).

Member: chorismate lyase (EC 4.1.3.40). Genes: ubiC (Galf_2653, D9SD51)
  chorismate = 4-hydroxybenzoate + pyruvate [RHEA:16505]
Member: 4-hydroxybenzoate polyprenyltransferase (EC 2.5.1.39). Genes: ubiA (Galf_2654, D9SD52)
  all-trans-octaprenyl diphosphate + 4-hydroxybenzoate = 4-hydroxy-3-(all-trans-octaprenyl)benzoate + diphosphate [RHEA:27782]
Member: 2-methoxy-6-polyprenyl-1,4-benzoquinol methylase (EC 2.1.1.201); demethylmenaquinone methyltransferase (EC 2.1.1.163). Genes: ubiE (Galf_2898, D9SE68)
  a 2-methoxy-6-(all-trans-polyprenyl)benzene-1,4-diol + S-adenosyl-L-methionine = a 5-methoxy-2-methyl-3-(all-trans-polyprenyl)benzene-1,4-diol + S-adenosyl-L-homocysteine + H(+) [RHEA:28286]
  a 2-demethylmenaquinol + S-adenosyl-L-methionine = a menaquinol + S-adenosyl-L-homocysteine + H(+) [RHEA:42640]
Member: 4-hydroxy-3-polyprenylbenzoate decarboxylase (EC 4.1.1.98). Genes: ubiD (Galf_2640, D9SCQ5)
  a 4-hydroxy-3-(all-trans-polyprenyl)benzoate + H(+) = a 2-(all-trans-polyprenyl)phenol + CO2 [RHEA:41680]
Member: 3-demethylubiquinol 3-O-methyltransferase (EC 2.1.1.64); 2-polyprenyl-6-hydroxyphenol methylase (EC 2.1.1.222). Genes: ubiG (Galf_1303, D9SFN3)
  a 3-demethylubiquinol + S-adenosyl-L-methionine = a ubiquinol + S-adenosyl-L-homocysteine + H(+) [RHEA:44380]
  a 3-(all-trans-polyprenyl)benzene-1,2-diol + S-adenosyl-L-methionine = a 2-methoxy-6-(all-trans-polyprenyl)phenol + S-adenosyl-L-homocysteine + H(+) [RHEA:31411]
Member: 3-demethoxyubiquinol 3-hydroxylase (EC 1.14.99.60). Genes: coq7 (Galf_0429, D9SJX4)
  a 5-methoxy-2-methyl-3-(all-trans-polyprenyl)benzene-1,4-diol + AH2 + O2 = a 3-demethylubiquinol + A + H2O [RHEA:50908]
Other members. Genes: Galf_2663 (D9SD61), ubiJ (Galf_2906, D9SE76), Galf_2907 (D9SE77), ubiK (Galf_0068, D9SI56), Galf_0141 (D9SIC9)

Pathway: ubiquinone biosynthesis (cofactor biosynthesis) in Gallionella capsiferriformans ES-2.
